L-lysine degradation via saccharopine pathway in Bursaphelenchus okinawaensis

Class: Amino-acid degradation. Proteins placed by automatic annotation (unreviewed entries).

Other members. Genes: BOKJ2_LOCUS7312 (A0A811KNT6), BOKJ2_LOCUS11423 (A0A811LC67)
